DTDP-L-rhamnose biosynthesis in Robbsia andropogonis

Class: Carbohydrate biosynthesis. Proteins placed by automatic annotation (unreviewed entries).

Member: dTDP-4-dehydrorhamnose 3,5-epimerase (EC 5.1.3.13). Genes: WM40_04870 (A0A0F5K3Q0)
  dTDP-4-dehydro-6-deoxy-alpha-D-glucose = dTDP-4-dehydro-beta-L-rhamnose [RHEA:16969]
Member: dTDP-4-dehydrorhamnose reductase (EC 1.1.1.133). Genes: WM40_09235 (A0A0F5K166)
  dTDP-beta-L-rhamnose + NADP(+) = dTDP-4-dehydro-beta-L-rhamnose + NADPH + H(+) [RHEA:21796]
